Pyridoxamine anabolism

Organism: Brassica juncea
Source: Plant Reactome R-BJU-1119303

Inferred computationally, by protein orthology, from the curated rice pathway; names of forms and residue numbers follow that pathway's proteins.

Part of: Cofactor biosyntheses

Steps:

Reaction 1: Pyridoxal kinase
ATP + PXL -> ADP + PXLP
Location: cytosol
Catalyst: Homologues of pyridoxal kinase (LOC_OS12G40830.1), pyridoxal kinase activity (EC 2.7.1.35)
Where:
  PXL = pyridoxal
  PXLP = pyridoxal 5'-phosphate(2-)
  Homologues of pyridoxal kinase (LOC_OS12G40830.1) = any of BjuA04g09280S, BjuB01g25620S

Genes (2): BjuA04g09280S, BjuB01g25620S